Iron-sulfur cluster biosynthesis in Peltaster fructicola

Class: Cofactor biosynthesis. Proteins placed by automatic annotation (unreviewed entries).

Other members. Genes: AMS68_004429 (A0A6H0XVW7)
